L-homocysteine biosynthesis in Nitratireductor pacificus pht-3B

Class: Amino-acid biosynthesis. Proteins placed by automatic annotation (unreviewed entries).

Sub-pathway: L-homocysteine from S-adenosyl-L-homocysteine
Step 1 of 1: adenosylhomocysteinase (EC 3.13.2.1). Genes: ahcY (NA2_09418, K2MDZ2)
  S-adenosyl-L-homocysteine + H2O = L-homocysteine + adenosine [RHEA:21708]
